# RNA processing > ribonuclease activities > RNA-dependent RNase P complex > component POP1

Organism: Saccharum spontaneum
Source: MapMan bin assignment (PLAZA 5.0)

Genes assigned to this bin (4):
Sspon.02G0000640-1A, Sspon.02G0000640-1P, Sspon.02G0000640-2C, Sspon.02G0000640-3D

Identifier: 16.6.3.1
Parent bin: RNA processing > ribonuclease activities > RNA-dependent RNase P complex
